# Sycp2
Organism: Rattus norvegicus (translated from human by orthology)
Evidence: text mining, prediction, high-throughput screens or automatic expansion of pathway diagrams; not curated as such by hand
Identifier: O70608
Protein name: Synaptonemal complex protein 2

Text-mined or predicted regulation:
Transcription factors without a cited paper, each regulates transcription of Sycp2: Ep300, Yy1 [ENCODE-distal]; Foxa1 [ENCODE-proximal, PAZAR, DoRothEA confidence D]; Gata3, Tfap2c [PAZAR, DoRothEA confidence D]